Organism: Zea mays
Source: MapMan bin assignment (PLAZA 5.0)

Gamma-glutamyl cyclotransferase (11):
LOC100193117, LOC100284213, LOC114574137, Zm00001eb038750, Zm00001eb191880, Zm00001eb203890, Zm00001eb203900, Zm00001eb220190, Zm00001eb308640, Zm00001eb351560, Zm00001eb379880

Oxoprolinase (1):
- LOC103637109 (5-oxoprolinase)

Amidase (1):
LOC100273413

MapMan bin: Redox homeostasis > glutathione-based redox regulation > glutathione degradation
Identifier: 10.3.2
Parent bin: Redox homeostasis > glutathione-based redox regulation
Child terms with annotated genes: Redox homeostasis > glutathione-based redox regulation > glutathione degradation > gamma-glutamyl cyclotransferase (11); Redox homeostasis > glutathione-based redox regulation > glutathione degradation > oxoprolinase (1); Redox homeostasis > glutathione-based redox regulation > glutathione degradation > deaminated-glutathione amidase (1)
